L-methionine biosynthesis via salvage pathway in Bifidobacterium jacchi

Class: Amino-acid biosynthesis. Proteins placed by automatic annotation (unreviewed entries).

Other members. Genes: mtnN (EHS19_07860, A0A5N5RG54)
